Pathway: O-Antigen repeat unit biosynthesis - Planococcus rifietoensis
KEGG pathway prt00542
Organism: Planococcus rifietoensis (Prokaryotes > Bacteria > Bacilli > Planococcus)
Projected from a reference pathway through KEGG orthologs, so not all of it need apply to this organism.
Class: Metabolism > Glycan biosynthesis and metabolism

Genes
AUC31_16140: UDP-phosphate N-acetylglucosaminyl 1-phosphate transferase [K02851; EC 2.7.8.33, 2.7.8.35]
